Organism: Prunus persica
Source: PpersicaCyc enzyme list, placed on PMN pathways by enzyme name (computationally predicted pathway/genome database)

Reactions in order:
1. oxaloacetate + L-glutamate <=> L-aspartate + 2-oxoglutarate (EC 2.6.1.1)
   enzyme: aspartate transaminase, encoded by Prupe.2G283100, Prupe.6G179700, Prupe.3G115000, Prupe.1G451800, Prupe.1G390500, Prupe.1G451900

Genes (6): Prupe.2G283100, Prupe.6G179700, Prupe.3G115000, Prupe.1G451800, Prupe.1G390500, Prupe.1G451900

The pathway described above is: L-aspartate biosynthesis

Identifier: ASPARTATESYN-PWY
Synonyms: L-aspartate biosynthesis and degradation
Pathway class: L-aspartate Biosynthesis
Part of: superpathway of L-threonine biosynthesis; superpathway of L-isoleucine biosynthesis I
Linked pathways: L-aspartate -> L-homoserine biosynthesis -> NAD de novo biosynthesis I (from aspartate) -> Amino Acid Biosynthesis -> phosphopantothenate biosynthesis I; oxaloacetate -> TCA cycle I (prokaryotic)
Evidence in the reference record: experimental

Summary (from the reference record of this pathway):
In addition to be a building block for protein synthesis, aspartate, along with glutamate, glutamine, and asparagine are used to transport nitrogen through out the plant, and they represent 70% total free amino acids in Arabidopsis. Nitrogen is first assimilated from the soil into glutamine and glutamate via glutamine synthetase and glutamate synthase, and later into aspartate and asparagine via aspartate aminotransferase and asparagine synthetase. There are six genes in Arabidopsis that encode aspartate aminotransferase, two for the cytosolic isoform (ASP2 and ASP4), two (ASP5 and AtAAT) for the chloroplast, one (ASP1) for mitochondrial, and one (ASP3) for peroxisomal. ASP2 encodes the major cytosolic isoform. It is responsible for synthesizing the bulk of aspartate in the light, which supplies the precursor for asparagine synthesis in the dark[PMID 12068109]. The chloroplast, mitochondrial and peroxisomal isoforms, along with malate dehydrogenase, are predicted to be involved in shuttling reducing powers (NADH) between subcellular compartments via the malate-aspartate shuttle[PMID 16623902].
